Organism: Actinidia chinensis
Source: MapMan bin assignment (PLAZA 5.0)

Genes assigned to this bin (4):
Actinidia24720, Actinidia26018, Actinidia30231, Actinidia39648

MapMan bin: Protein homeostasis > ubiquitin-proteasome system > 26S proteasome > 20S core particle > alpha-type components > component alpha type-1
Identifier: 19.2.5.1.1.1
Parent bin: Protein homeostasis > ubiquitin-proteasome system > 26S proteasome > 20S core particle > alpha-type components
